Pathway: Basal transcription factors - Populus trichocarpa (black cottonwood)
KEGG pathway pop03022
Organism: Populus trichocarpa (black cottonwood) (Eukaryotes > Plants > Eudicots > Willow family)
The steps and any description are KEGG's general ones. This genome's genes are matched to them by orthology.
Class: Genetic Information Processing > Transcription

Genes:
112323674: cyclin-dependent kinase D-3 [K02202; EC 2.7.11.22, 2.7.11.23]
7496941: cyclin-dependent kinase D-2 [K02202; EC 2.7.11.22, 2.7.11.23]
7489675: TATA-box-binding protein 2 isoform X1 [K03120]
7490310: transcription initiation factor TFIIA small subunit [K03123]
7473606: transcription initiation factor IIB-2 [K03124]
7472543: transcription initiation factor TFIID subunit 1 isoform X2 [K03125; EC 2.3.1.48, 2.7.11.1]
7486075: transcription initiation factor TFIID subunit 1 isoform X3 [K03125; EC 2.3.1.48, 2.7.11.1]
7478355: transcription initiation factor TFIID subunit 12b isoform X1 [K03126]
7495223: transcription initiation factor TFIID subunit 13 [K03127]
18105528: transcription initiation factor TFIID subunit 2 [K03128]
7462851: transcription initiation factor TFIID subunit 4b isoform X2 [K03129]
7497338: transcription initiation factor TFIID subunit 4b isoform X1 [K03129]
7465413: transcription initiation factor TFIID subunit 5 isoform X2 [K03130]
7478099: transcription initiation factor TFIID subunit 9B [K03133]
7465449: transcription initiation factor TFIID subunit 10 [K03134]
7491456: transcription initiation factor TFIID subunit 11 [K03135]
7462650: transcription initiation factor IIE subunit alpha [K03136]
7478059: transcription initiation factor TFIIE subunit beta [K03137]
7453709: transcription initiation factor IIF subunit alpha isoform X1 [K03138]
7466833: LOW QUALITY PROTEIN: general transcription and DNA repair factor IIH subunit TFB1-1 [K03141]
18097674: transcription initiation factor TFIIH subunit 2 [K03142]
7469148: transcription initiation factor TFIIH subunit 3 [K03143]
7456803: transcription initiation factor TFIIH subunit 4 [K03144]
18098692: cyclin H [K06634]
7472752: general transcription and DNA repair factor IIH helicase subunit XPB1 isoform X1 [K10843; EC 5.6.2.4]
7480701: general transcription and DNA repair factor IIH helicase subunit XPD isoform X1 [K10844; EC 5.6.2.3]
